One subsystem of phaeogem Aureococcus anophagefferens, a genome-scale metabolic model of Aureococcus anophagefferens: 7 reactions and 4 genes.

reaction | equation | compartment | EC | gene rule | PMID
L-Tyrosine,L-dopa:oxygen oxidoreductase | L-tyrosine + dioxygen -> dopaquinone + H2O | cytosol | - | (EGB10873) or (EGB05467 and EGB05437) or (EGB10295) | -
R08848 | dopaquinone + L-cysteine -> 5-S-cysteinyldopa | cytosol | - | - | -
RXN-18895 | 5-S-cysteinyldopa + dopaquinone -> 5-S-cysteinyldopaquinone + L-dopa | cytosol | - | - | -
RXN-18896 | 5-S-cysteinyldopaquinone -> 7-[(2S)-2-amino-2-carboxylatoethyl]-5-hydroxy-2H-1,4-benzothiazine-3-carboxylate + H2O + H+ | cytosol | - | - | -
RXN-18894 | 2-S-cysteinyldopa + dopaquinone -> 2-S-cysteinyldopaquinone + L-dopa | cytosol | - | - | -
RXN-18897 | 2-S-cysteinyldopaquinone -> 8-[(2S)-2-amino-2-carboxylatoethyl]-5-hydroxy-2H-1,4-benzothiazine-3-carboxylate + H2O + H+ | cytosol | - | - | -
RXN-18899 | dopaquinone + L-cysteine -> 2-S-cysteinyldopa | cytosol | - | - | -

Genes: EGB10873, EGB05467, EGB05437, EGB10295

Subsystem: pheomelanin biosynthesis